Cholesterol biosynthesis in Channa argus

Class: Steroid biosynthesis. Proteins placed by automatic annotation (unreviewed entries).

Member: Delta(14)-sterol reductase (EC 1.3.1.70). Genes: EXN66_Car022328 (A0A6G1QX42)
  4,4-dimethyl-5alpha-cholesta-8,24-dien-3beta-ol + NADP(+) = 4,4-dimethyl-5alpha-cholesta-8,14,24-trien-3beta-ol + NADPH + H(+) [RHEA:18561]
Member: diphosphomevalonate decarboxylase (EC 4.1.1.33). Genes: EXN66_Car002047 (A0A6G1P7Y7)
  (R)-5-diphosphomevalonate + ATP = isopentenyl diphosphate + ADP + CO2 + phosphate [RHEA:23732]
Member: 7-dehydrocholesterol reductase (EC 1.3.1.21). Genes: EXN66_Car002623 (A0A6G1P9I1)
  cholesterol + NADP(+) = 7-dehydrocholesterol + NADPH + H(+) [RHEA:23984]
  7-dehydrodesmosterol + NADPH + H(+) = desmosterol + NADP(+) [RHEA:46740]
Member: Delta(14)-sterol reductase (EC 1.3.1.70). Genes: EXN66_Car018241 (A0A6G1QJR5)
  5alpha-cholest-8,14-dien-3beta-ol + NADPH + H(+) = 5alpha-cholest-8-en-3beta-ol + NADP(+) [RHEA:46456]
  4,4-dimethyl-8,14-cholestadien-3beta-ol + NADPH + H(+) = 4,4-dimethyl-5alpha-cholest-8-en-3beta-ol + NADP(+) [RHEA:46812]
  4,4-dimethyl-5alpha-cholesta-8,24-dien-3beta-ol + NADP(+) = 4,4-dimethyl-5alpha-cholesta-8,14,24-trien-3beta-ol + NADPH + H(+) [RHEA:18561]
